Organism: Talaromyces pinophilus. Proteins placed by automatic annotation (unreviewed entries).

Other members. Genes: TCE0_038f12303 (A0A0B8N112), TCE0_018f04703 (A0A510NUP9), TCE0_015f02664 (A0A6V8H0J2), TCE0_015f02271 (A0A6V8H0U8), TCE0_015f03068 (A0A6V8H177), TCE0_017r04554 (A0A6V8H4F5), TCE0_033r09267 (A0A6V8HB27), TCE0_033r09645 (A0A6V8HB93), TCE0_042r15089 (A0A6V8HIT0), TCE0_042r15164 (A0A6V8HIX8), TCE0_034f10105 (A0A6V8HKN9), TCE0_034r10354 (A0A6V8HKX5), TCE0_060f18781 (A0A6V8HQW8)

Pathway: protein ubiquitination (protein modification) in Talaromyces pinophilus.
